# Pyruvate metabolism - Bordetella pseudohinzii
KEGG pathway bpdz00620
Organism: Bordetella pseudohinzii (Prokaryotes > Bacteria > Betaproteobacteria > Bordetella)
Genes are placed on KEGG's reference pathway by orthology. The organism may not use every step.
Class: Metabolism > Carbohydrate metabolism

## Pyruvate oxidation, pyruvate => acetyl-CoA (module M00307, complete in this genome)
1. Pyruvate + Thiamin diphosphate => 2-(alpha-Hydroxyethyl)thiamine diphosphate. Pyruvate + Thiamin diphosphate <=> 2-(alpha-Hydroxyethyl)thiamine diphosphate + CO2 (R00014, EC 1.2.4.1). Catalysed by pyruvate dehydrogenase E1 component: BBN53_06315, BBN53_08655.
2. 2-(alpha-Hydroxyethyl)thiamine diphosphate + Enzyme N6-(lipoyl)lysine <=> [Dihydrolipoyllysine-residue acetyltransferase] S-acetyldihydrolipoyllysine + Thiamin diphosphate (R03270, EC 1.2.4.1). Catalysed by pyruvate dehydrogenase E1 component: BBN53_06315, BBN53_08655.
3. [Dihydrolipoyllysine-residue acetyltransferase] S-acetyldihydrolipoyllysine <=> Acetyl-CoA + Enzyme N6-(dihydrolipoyl)lysine. Acetyl-CoA + Enzyme N6-(dihydrolipoyl)lysine <=> CoA + [Dihydrolipoyllysine-residue acetyltransferase] S-acetyldihydrolipoyllysine (R02569, EC 2.3.1.12). Catalysed by pyruvate dehydrogenase E2 component (dihydrolipoyllysine-residue acetyltransferase): BBN53_08660.
  Alternative to steps 1-3: Pyruvate => Acetyl-CoA. Pyruvate + CoA + NAD+ <=> Acetyl-CoA + CO2 + NADH + H+ (R00209, EC 1.2.1.104). Catalysed by pyruvate dehydrogenase E1 component: BBN53_06315, BBN53_08655; dihydrolipoyl dehydrogenase: BBN53_06335, BBN53_08665, BBN53_10880; pyruvate dehydrogenase E2 component (dihydrolipoyllysine-residue acetyltransferase): BBN53_08660.
4. Enzyme N6-(dihydrolipoyl)lysine <=> Enzyme N6-(lipoyl)lysine. Enzyme N6-(dihydrolipoyl)lysine + NAD+ <=> Enzyme N6-(lipoyl)lysine + NADH + H+ (R07618, EC 1.8.1.4). Catalysed by dihydrolipoyl dehydrogenase: BBN53_06335, BBN53_08665, BBN53_10880.

## Phosphate acetyltransferase-acetate kinase pathway, acetyl-CoA => acetate (module M00579, complete in this genome)
1. Acetyl-CoA <=> Acetyl phosphate. Acetyl-CoA + Orthophosphate <=> CoA + Acetyl phosphate (R00230, EC 2.3.1.8). Catalysed by phosphate acetyltransferase: BBN53_14330.
2. Acetyl phosphate <=> Acetate. ATP + Acetate <=> ADP + Acetyl phosphate (R00315, EC 2.7.2.1). Catalysed by acetate kinase: BBN53_14335.

## CAM (Crassulacean acid metabolism), dark (module M00168, complete in this genome)
1. Phosphoenolpyruvate + CO2 => Oxaloacetate. Orthophosphate + Oxaloacetate <=> H2O + Phosphoenolpyruvate + CO2 (R00345, EC 4.1.1.31). Catalysed by phosphoenolpyruvate carboxylase: BBN53_19060.
2. Oxaloacetate <=> (S)-Malate. (S)-Malate + NAD+ <=> Oxaloacetate + NADH + H+ (R00342, EC 1.1.1.37). Catalysed by malate dehydrogenase: BBN53_06255.

## Further reactions
  (S)-Malate <=> Pyruvate + CO2. (S)-Malate + NADP+ <=> Pyruvate + CO2 + NADPH + H+ (R00216, EC 1.1.1.40). Catalysed by malate dehydrogenase (oxaloacetate-decarboxylating)(NADP+): BBN53_06310, BBN53_14380, BBN53_20750.
  Pyruvate <=> Phosphoenolpyruvate. ATP + Pyruvate + H2O <=> AMP + Phosphoenolpyruvate + Orthophosphate (R00199, EC 2.7.9.2). Catalysed by pyruvate, water dikinase: BBN53_09120.
  Phosphoenolpyruvate => Pyruvate. ATP + Pyruvate <=> ADP + Phosphoenolpyruvate (R00200, EC 2.7.1.40). Catalysed by pyruvate kinase: BBN53_03865.
  Acetyl phosphate => Acetate. Acetyl phosphate + H2O <=> Acetate + Orthophosphate (R00317, EC 3.6.1.7). Catalysed by acylphosphatase: BBN53_00110.
  Acetate <=> Acetyl-CoA. ATP + Acetate + CoA <=> ADP + Acetyl-CoA + Orthophosphate (R00229, EC 6.2.1.13). Catalysed by acetate---CoA ligase (ADP-forming): BBN53_09640, BBN53_11490, BBN53_18660.
  Acetate <=> Acetyl adenylate. ATP + Acetate <=> Diphosphate + Acetyl adenylate (R00316, EC 6.2.1.1). Catalysed by acetyl-CoA synthetase: BBN53_09585, BBN53_06085, BBN53_06210.
  Acetyl adenylate <=> Acetyl-CoA. Acetyl adenylate + CoA <=> AMP + Acetyl-CoA (R00236, EC 6.2.1.1). Catalysed by acetyl-CoA synthetase: BBN53_09585, BBN53_06085, BBN53_06210.
  Acetyl-CoA => Acetoacetyl-CoA. 2 Acetyl-CoA <=> CoA + Acetoacetyl-CoA (R00238, EC 2.3.1.9). Catalysed by acetyl-CoA C-acetyltransferase: BBN53_00340, BBN53_05065, BBN53_10120, BBN53_15475.
  Acetyl-CoA => (S)-Malate. (S)-Malate + CoA <=> Acetyl-CoA + H2O + Glyoxylate (R00472, EC 2.3.3.9). Catalysed by malate synthase: BBN53_20105.
  Acetate <=> Acetyl-CoA. Succinyl-CoA + Acetate <=> Acetyl-CoA + Succinate (R10343, EC 2.8.3.18). Catalysed by succinyl-CoA:acetate CoA-transferase: BBN53_04885.
  Acetyl-CoA => Malonyl-CoA. ATP + Acetyl-CoA + HCO3- <=> ADP + Orthophosphate + Malonyl-CoA (R00742, EC 6.4.1.2). Catalysed by acetyl-CoA carboxylase, biotin carboxylase subunit: BBN53_02520, BBN53_09480; acetyl-CoA carboxylase carboxyl transferase subunit alpha: BBN53_15610; acetyl-CoA carboxylase carboxyl transferase subunit beta: BBN53_05875; acetyl-CoA carboxylase biotin carboxyl carrier protein: BBN53_02515, BBN53_09485.
  Acetyl-CoA => alpha-Isopropylmalate. alpha-Isopropylmalate + CoA <=> Acetyl-CoA + 3-Methyl-2-oxobutanoic acid + H2O (R01213, EC 2.3.3.13). Catalysed by 2-isopropylmalate synthase: BBN53_00460.
  (R)-Lactate => Pyruvate. (R)-Lactate + 2 Ferricytochrome c <=> Pyruvate + 2 Ferrocytochrome c + 2 H+ (R00197, EC 1.1.2.4). Catalysed by D-lactate dehydrogenase (cytochrome): BBN53_07475.
  Phosphoenolpyruvate => Pyruvate. Nucleoside triphosphate + Pyruvate <=> NDP + Phosphoenolpyruvate (R02320, EC 2.7.1.40). Catalysed by pyruvate kinase: BBN53_03865.
  Oxaloacetate <=> Phosphoenolpyruvate. GTP + Oxaloacetate <=> GDP + Phosphoenolpyruvate + CO2 (R00431, EC 4.1.1.32). Catalysed by phosphoenolpyruvate carboxykinase (GTP): BBN53_11265.
  Oxaloacetate <=> Phosphoenolpyruvate. ITP + Oxaloacetate <=> IDP + Phosphoenolpyruvate + CO2 (R00726, EC 4.1.1.32). Catalysed by phosphoenolpyruvate carboxykinase (GTP): BBN53_11265.
  (S)-Malate <=> Fumarate. (S)-Malate <=> Fumarate + H2O (R01082, EC 4.2.1.2). Catalysed by fumarate hydratase, class I: BBN53_03940; fumarate hydratase subunit alpha: BBN53_13210; fumarate hydratase subunit beta: BBN53_13215; fumarate hydratase, class II: BBN53_04015.
  (S)-Lactate => Pyruvate. (S)-Lactate + 2 Ferricytochrome c <=> Pyruvate + 2 Ferrocytochrome c + 2 H+ (R00196, EC 1.1.2.3). Catalysed by L-lactate dehydrogenase (cytochrome): lldD (BBN53_00115), BBN53_16325, BBN53_10365.
  (S)-Lactate <=> Pyruvate. (S)-Lactate + NAD+ <=> Pyruvate + NADH + H+ (R00703, EC 1.1.1.27). Catalysed by L-lactate dehydrogenase: BBN53_01775.
  Acetaldehyde <=> Acetyl-CoA. Acetaldehyde + CoA + NAD+ <=> Acetyl-CoA + NADH + H+ (R00228, EC 1.2.1.10). Catalysed by acetaldehyde dehydrogenase: BBN53_03695.
  Acetaldehyde <=> Acetate. Acetaldehyde + NAD+ + H2O <=> Acetate + NADH + H+ (R00710, EC 1.2.1.3). Catalysed by aldehyde dehydrogenase (NAD+): BBN53_00255, BBN53_09670.
  Ethanol <=> Acetaldehyde. Ethanol + NAD+ <=> Acetaldehyde + NADH + H+ (R00754, EC 1.1.1.1). Catalysed by S-(hydroxymethyl)glutathione dehydrogenase / alcohol dehydrogenase: BBN53_00755; alcohol dehydrogenase, propanol-preferring: BBN53_01330, BBN53_18290.
  (R)-S-Lactoylglutathione => (R)-Lactate. (R)-S-Lactoylglutathione + H2O <=> Glutathione + (R)-Lactate (R01736, EC 3.1.2.6). Catalysed by hydroxyacylglutathione hydrolase: BBN53_02975.
  (R)-Lactaldehyde <=> Methylglyoxal. (R)-Lactaldehyde + NAD+ <=> Methylglyoxal + NADH + H+ (R02527, EC 1.1.1.79). Catalysed by glyoxylate/hydroxypyruvate reductase: BBN53_07205, BBN53_18470, BBN53_16040.
  (R)-S-Lactoylglutathione <=> Methylglyoxal. (R)-S-Lactoylglutathione <=> Glutathione + Methylglyoxal (R02530, EC 4.4.1.5). Catalysed by lactoylglutathione lyase: BBN53_03885.

## Compounds on the reference map, across all species
Pyruvate; Acetyl-CoA; Acetate; Oxaloacetate; Succinate; Formate; Thiamin diphosphate; Phosphoenolpyruvate; Malonyl-CoA; Acetaldehyde; Fumarate; (S)-Malate; (S)-Lactate; Acetyl phosphate; (R)-Lactate; Acetoacetyl-CoA; (S)-Lactaldehyde; Ethanol; Methylglyoxal; (R)-Lactaldehyde; (R)-2-Hydroxybutane-1,2,4-tricarboxylate; (R)-2-Ethylmalate; alpha-Isopropylmalate; Acetylenedicarboxylate; (R)-S-Lactoylglutathione; 2-Hydroxyethylenedicarboxylate; 2-(alpha-Hydroxyethyl)thiamine diphosphate; Acetyl adenylate; 2-Propylmalate; Enzyme N6-(lipoyl)lysine; Enzyme N6-(dihydrolipoyl)lysine; [Dihydrolipoyllysine-residue acetyltransferase] S-acetyldihydrolipoyllysine

## Modules complete in this genome
  Phosphate acetyltransferase-acetate kinase pathway, acetyl-CoA => acetate (M00579)
  CAM (Crassulacean acid metabolism), dark (M00168)
  Pyruvate oxidation, pyruvate => acetyl-CoA (M00307)

## Related pathways
  Glycolysis / Gluconeogenesis; Citrate cycle (TCA cycle); Fatty acid biosynthesis; Alanine, aspartate and glutamate metabolism; Glycine, serine and threonine metabolism; Valine, leucine and isoleucine biosynthesis; Lysine biosynthesis; Glyoxylate and dicarboxylate metabolism; Propanoate metabolism; Butanoate metabolism; Nicotinate and nicotinamide metabolism
